A KEGG organism pathway
Organism: Legionella antarctica (Prokaryotes > Bacteria > other Gammaproteobacteria > Legionella)
The steps and any description are KEGG's general ones. This genome's genes are matched to them by orthology.
Only part of this genome's gene assignments is listed here.

Reactions
Trinitrotoluene => 4-Hydroxylamino-2,6-dinitrotoluene. Trinitrotoluene + 2 NADPH + 2 H+ <=> 4-Hydroxylamino-2,6-dinitrotoluene + 2 NADP+ + H2O (R08014, EC 1.-.-.-). Catalysed by N-ethylmaleimide reductase: TUM19329_04290.
Trinitrotoluene => 4-Hydroxylamino-2,6-dinitrotoluene. Trinitrotoluene + 2 NADH + 2 H+ <=> 4-Hydroxylamino-2,6-dinitrotoluene + 2 NAD+ + H2O (R08017, EC 1.-.-.-). Catalysed by N-ethylmaleimide reductase: TUM19329_04290.
Trinitrotoluene => 2-Hydroxylamino-4,6-dinitrotoluene. Trinitrotoluene + 2 NADH + 2 H+ <=> 2-Hydroxylamino-4,6-dinitrotoluene + 2 NAD+ + H2O (R08042, EC 1.-.-.-). Catalysed by N-ethylmaleimide reductase: TUM19329_04290.

The pathway described above: Nitrotoluene degradation - Legionella antarctica
KEGG pathway lant00633
Class: Metabolism > Xenobiotics biodegradation and metabolism
